# Toll-like receptor signaling pathway - Podarcis raffonei (Aeolian wall lizard)
KEGG pathway praf04620
Organism: Podarcis raffonei (Aeolian wall lizard) (Eukaryotes > Animals > Reptiles > Squamata)
The steps and any description are KEGG's general ones. This genome's genes are matched to them by orthology.
Class: Organismal Systems > Immune system

[Interactions and regulation (reference wiring, genes placed by orthology)]
- TLR2/128403405 [TLR2] activates RAC1 and the complex of MYD88 + TOLLIP + TIRAP.
- RAC1 activates PIK3CB group (PIK3CB, PIK3CA, PIK3CD, PIK3R2, PIK3R3, PIK3R1, 128400189 [PIK3CA_B_D]).
- PIK3CB group indirectly activates AKT1/AKT3/AKT2.
- AKT1/AKT3/AKT2 indirectly activates NFKB1/RELA.
- NFKB1/RELA induces expression of TNF, IL1B and IL6.
- LY96 binds TLR4.
- TLR4 activates MYD88 and TICAM2.
- TICAM2 activates TICAM1.
- TICAM1 activates TRAF3 and the complex of TRAF6 + RIPK1.
- The complex of TRAF6 + RIPK1 activates MAP3K7.
- MAP3K7 activates IKBKB, MAP2K3/MAP2K6 and MAP2K4/MAP2K7 by phosphorylation.
- IKBKB phosphorylates NFKBIA.
- NFKBIA inhibits NFKB1/RELA.
- MAP2K4/MAP2K7 phosphorylates MAPK9/MAPK8/MAPK10.
- MAPK9/MAPK8/MAPK10 phosphorylates FOS/JUN.
- FOS/JUN induces expression of TNF, IL1B and IL6.
- MAP2K3/MAP2K6 phosphorylates MAPK14 group (MAPK14, MAPK13, 128422645 [P38], 128422646 [P38]).
- MAPK14 group activates FOS/JUN.
- TRAF3 activates the complex of TBK1 + IKBKE.
- The complex of TBK1 + IKBKE activates IRF7 and IRF3 by phosphorylation.
- IRF3 induces expression of CD40, CD80 and 128421509 [CXCL11].
- MYD88 activates the complex of IRAK1 + IRAK4 and FADD.
- The complex of IRAK1 + IRAK4 activates TRAF6.
- TRAF6 activates MAP3K7 and IRF5.
- IRF5 induces expression of TNF, IL1B and IL6.
- 128421283 [TLR6]/128421284 [TLR6] binds TLR2/128403405 [TLR2].
- CD14 activates TLR4.
- The complex of MYD88 + TIRAP activates TRAF6.
- TAB1 binds TAB2 and MAP3K7.
- The complex of IKBKB + CHUK + IKBKG activates NFKB1.
- TLR5/128404174 [TLR5] activates MYD88.
- RIPK1 inhibits TRAF6.
- MAP3K8 inhibits NFKB1.
- MAP3K8 phosphorylates MAP2K1/MAP2K2.
- MAP2K1/MAP2K2 phosphorylates MAPK3/MAPK1.
- MAPK3/MAPK1 activates FOS/JUN.
- TLR3 activates TICAM1.
- 128413208 [TLR7] binds MYD88.
- MYD88 activates IRAK1.
- IRAK4 binds TRAF6.
- IRAK4 activates IRAK1 by phosphorylation.
- IRAK1 activates IRF7 by phosphorylation.
- TRAF6 activates IRF7 by phosphorylation.
- SPP1 activates IRF7.
- CHUK phosphorylates IRF7.
- IFNAR1/IFNAR2/128412980 [IFNAR2] activates JAK1 and TYK2.
- TYK2 activates the complex of IRF9 + STAT2 + STAT1.
- The complex of IRF9 + STAT2 + STAT1 induces expression of 128421509 [CXCL11].
- JAK1 activates the complex of IRF9 + STAT2 + STAT1.

[Genes]
- 128400189: phosphatidylinositol-4,5-bisphosphate 3-kinase catalytic subunit alpha/beta/delta [K00922; EC 2.7.1.153]
- PIK3CB (128414550): phosphatidylinositol-4,5-bisphosphate 3-kinase catalytic subunit alpha/beta/delta [K00922; EC 2.7.1.153]
- PIK3CA (128414788): phosphatidylinositol-4,5-bisphosphate 3-kinase catalytic subunit alpha/beta/delta [K00922; EC 2.7.1.153]
- PIK3CD (128419776): phosphatidylinositol-4,5-bisphosphate 3-kinase catalytic subunit alpha/beta/delta [K00922; EC 2.7.1.153]
- CTSK (128403645): cathepsin K [K01371; EC 3.4.22.38]
- FADD (128414015): FAS-associated death domain protein [K02373]
- NFKB1 (128421312): nuclear factor NF-kappa-B p105 subunit [K02580]
- PIK3R2 (128405629): phosphoinositide-3-kinase regulatory subunit alpha/beta/delta [K02649]
- PIK3R3 (128415836): phosphoinositide-3-kinase regulatory subunit alpha/beta/delta [K02649]
- PIK3R1 (128423036): phosphoinositide-3-kinase regulatory subunit alpha/beta/delta [K02649]
- RIPK1 (128417830): receptor-interacting serine\/threonine-protein kinase 1 [K02861; EC 2.7.11.1]
- TNF (128409138): tumor necrosis factor superfamily, member 2 [K03156]
- CD40 (128415498): tumor necrosis factor receptor superfamily member 5 [K03160]
- TRAF3 (128403620): TNF receptor-associated factor 3 [K03174]
- TRAF6 (128416982): TNF receptor-associated factor 6 [K03175; EC 2.3.2.27]
- MAP2K1 (128401265): dual specificity mitogen-activated protein kinase kinase 1 [K04368; EC 2.7.12.2]
- MAP2K2 (128405737): dual specificity mitogen-activated protein kinase kinase 2 [K04369; EC 2.7.12.2]
- MAPK3 (128400888): mitogen-activated protein kinase 3 [K04371; EC 2.7.11.24]
- MAPK1 (128404029): mitogen-activated protein kinase 1 [K04371; EC 2.7.11.24]
- FOS (128408950): proto-oncogene protein c-fos [K04379]
- CD14 (128418051): monocyte differentiation antigen CD14 [K04391]
- RAC1 (128401303): ras-related C3 botulinum toxin substrate 1 isoform X1 [K04392]
- TAB1 (128421845): TAK1-binding protein 1 [K04403]
- TAB2 (128410637): TAK1-binding protein 2 [K04404]
- MAP3K8 (128424340): mitogen-activated protein kinase kinase kinase 8 [K04415; EC 2.7.11.25]
- MAP3K7 (128410338): mitogen-activated protein kinase kinase kinase 7 isoform X1 [K04427; EC 2.7.11.25]
- MAP2K4 (128407584): dual specificity mitogen-activated protein kinase kinase 4 isoform X1 [K04430; EC 2.7.12.2]
- MAP2K7 (128407685): dual specificity mitogen-activated protein kinase kinase 7 isoform X1 [K04431; EC 2.7.12.2]
- MAP2K3 (128401910): dual specificity mitogen-activated protein kinase kinase 3 isoform X1 [K04432; EC 2.7.12.2]
- MAP2K6 (128407266): dual specificity mitogen-activated protein kinase kinase 6 [K04433; EC 2.7.12.2]
- MAPK9 (128407924): mitogen-activated protein kinase 9 isoform X1 [K04440; EC 2.7.11.24]
- MAPK8 (128413656): mitogen-activated protein kinase 8 isoform X1 [K04440; EC 2.7.11.24]
- MAPK10 (128421408): mitogen-activated protein kinase 10 isoform X1 [K04440; EC 2.7.11.24]
- MAPK14 (128415984): mitogen-activated protein kinase 14 isoform X1 [K04441; EC 2.7.11.24]
- MAPK13 (128415988): mitogen-activated protein kinase 13 [K04441; EC 2.7.11.24]
- 128422645: mitogen-activated protein kinase 11-like [K04441; EC 2.7.11.24]
- 128422646: mitogen-activated protein kinase 12-like isoform X1 [K04441; EC 2.7.11.24]
- JUN (128415701): transcription factor AP-1 [K04448]
- AKT1 (128398426): RAC-alpha serine\/threonine-protein kinase [K04456; EC 2.7.11.1]
- AKT3 (128410884): RAC-gamma serine\/threonine-protein kinase isoform X1 [K04456; EC 2.7.11.1]
- AKT2 (128418228): RAC-beta serine\/threonine-protein kinase [K04456; EC 2.7.11.1]
- CHUK (128413638): inhibitor of nuclear factor kappa-B kinase subunit alpha [K04467; EC 2.7.11.10]
- IL1B (128418163): interleukin 1 beta [K04519]
- IRF9 (128400550): interferon regulatory factor 9 [K04693]
- MYD88 (128424222): myeloid differentiation primary response protein MyD88 [K04729]
- IRAK1 (128404699): interleukin-1 receptor-associated kinase 1 isoform X1 [K04730; EC 2.7.11.1]
- IRAK4 (128422052): interleukin-1 receptor-associated kinase 4 isoform X1 [K04733; EC 2.7.11.1]
- NFKBIA (128409816): NF-kappa-B inhibitor alpha [K04734]
- RELA (128404292): transcription factor p65 [K04735]
- IFNAR1 (128412981): interferon receptor 1 [K05130]
- 128412980: interferon receptor 2 [K05131]
- IFNAR2 (128412982): interferon receptor 2 [K05131]
- LY96 (128417347): lymphocyte antigen 96 [K05400]
- TLR3 (128420680): toll-like receptor 3 [K05401]
- TOLLIP (128416534): toll-interacting protein isoform X1 [K05402]
- TIRAP (128402911): toll-interleukin 1 receptor (TIR) domain-containing adaptor protein [K05403]
- 128413208: toll-like receptor 7 [K05404]
- IL6 (128424368): interleukin 6 [K05405]
- TICAM2 (128423153): TRIF-related adaptor molecule [K05409]
- TBK1 (128422043): serine\/threonine-protein kinase TBK1 [K05410; EC 2.7.11.10]
- IRF3 (128400358): interferon regulatory factor 3 [K05411]
- CD80 (128412896): T-lymphocyte activation antigen CD80 [K05412]
- TICAM1 (128405893): toll-like receptor adapter molecule 1 [K05842]
- SPP1 (128421386): osteopontin [K06250]
- IKBKB (128420119): inhibitor of nuclear factor kappa-B kinase subunit beta isoform X1 [K07209; EC 2.7.11.10]
- IKBKG (128404911): NF-kappa-B essential modulator isoform X1 [K07210]
- IKBKE (128416132): inhibitor of nuclear factor kappa-B kinase subunit epsilon isoform X1 [K07211; EC 2.7.11.10]
- IRF5 (128421665): interferon regulatory factor 5 [K09446]
- IRF7 (128416945): interferon regulatory factor 7 [K09447]
- 128403405: toll-like receptor 2 [K10159]
- TLR2 (128421069): toll-like receptor 2 [K10159]
- TLR4 (128406350): LOW QUALITY PROTEIN: toll-like receptor 4 [K10160]
- 128404174: toll-like receptor 5 [K10168]
- TLR5 (128411091): toll-like receptor 5 [K10168]
- 128421283: toll-like receptor 6 [K10169]
- 128421284: toll-like receptor 6 [K10169]
- JAK1 (128415636): tyrosine-protein kinase JAK1 [K11217; EC 2.7.10.2]
- TYK2 (128404726): non-receptor tyrosine-protein kinase TYK2 isoform X1 [K11219; EC 2.7.10.2]
- STAT1 (128399344): signal transducer and activator of transcription 1 [K11220]
- STAT2 (128406900): signal transducer and activator of transcription 2 [K11221]
- 128421509: C-X-C motif chemokine 11 [K12672]
